A KEGG organism pathway
Organism: Thermococcus thioreducens (Prokaryotes > Archaea > Methanobacteriota > Thermococcus)
Derived from the reference map by orthology, which does not show that the pathway is active here.
Only part of this genome's gene assignments is listed here.

Reactions:
  Sulfate => Adenylyl sulfate. ATP + Sulfate <=> Diphosphate + Adenylyl sulfate (R00529, EC 2.7.7.4). Catalysed by sulfate adenylyltransferase: A3L14_01195.
  Pyruvate + L-Aspartate 4-semialdehyde => (2S,4S)-4-Hydroxy-2,3,4,5-tetrahydrodipicolinate. L-Aspartate 4-semialdehyde + Pyruvate <=> (2S,4S)-4-Hydroxy-2,3,4,5-tetrahydrodipicolinate + H2O (R10147, EC 4.3.3.7). Catalysed by 4-hydroxy-tetrahydrodipicolinate synthase: A3L14_04950, A3L14_07765.

Name of this pathway: Monobactam biosynthesis - Thermococcus thioreducens
KEGG pathway ttd00261
Class: Metabolism > Biosynthesis of other secondary metabolites
